Gut microbiome atlas model msp_0264: Nicotinate and nicotinamide metabolism
Organism: Parabacteroides sp. SN4 (metagenomic species pangenome msp_0264)
17 reactions.
The model file names no subsystems; reactions are grouped by the subsystem or pathway that their identifiers have in BiGG, VMH, KEGG or MetaCyc, so a group may be only a fragment of its pathway.

1. NAD+ phosphohydrolase, EC 3.6.1.22, 3.6.1.9
   H2O + NAD -> AMP + Nicotinamide ribonucleotide  (cytosol)

2. ATP:nicotinamide-nucleotide adenylyltransferase, EC 2.7.7.1, 2.7.7.18
   ATP + Nicotinamide ribonucleotide <-> NAD + PPi  (cytosol)

3. Nicotinamide-D-ribonucleotide amidohydrolase, EC 3.5.1.42
   H2O + Nicotinamide ribonucleotide -> NH3 + Nicotinate ribonucleotide  (cytosol)

4. ATP:nicotinamide-nucleotide adenylyltransferase, EC 2.7.7.1, 2.7.7.18
   ATP + Nicotinate ribonucleotide <-> PPi + Deamido-NAD  (cytosol)

5. Deamido-NAD+:L-glutamine amido-ligase (AMP-forming), EC 6.3.5.1
   H2O + ATP + L-Glutamine + Deamido-NAD -> NAD + PPi + AMP + L-Glutamate  (cytosol)

6. Deamino-NAD+ nucleotidohydrolase, EC 3.6.1.9, 3.6.1.22
   H2O + Deamido-NAD -> AMP + Nicotinate ribonucleotide  (cytosol)

7. Nicotinate D-ribonucleotide phosphohydrolase, EC 3.1.3.5
   H2O + Nicotinate ribonucleotide -> Phosphate + H+ + Nicotinate D-ribonucleoside  (cytosol)

8. Nicotinate D-ribonucleoside:orthophosphate ribosyltransferase, EC 2.4.2.1
   Phosphate + Nicotinate D-ribonucleoside <-> Niacin + Ribose 1-phosphate  (cytosol)

9. N-Ribosylnicotinamide:orthophosphate ribosyltransferase, EC 2.4.2.1
   Phosphate + N-Ribosylnicotinamide <-> Nicotinamide + Ribose 1-phosphate  (cytosol)

10. Nicotinamide amidohydrolase, EC 3.5.1.19
   H2O + Nicotinamide -> NH3 + Niacin  (cytosol)

11. Nicotinate-nucleotide:pyrophosphate phosphoribosyltransferase, EC 2.4.2.19
   CO2 + PPi + Nicotinate ribonucleotide <-> 2 H+ + PRPP + Quinolinate  (cytosol)

12. Nicotinamide ribonucleotide phosphohydrolase, EC 3.1.3.5
   H2O + Nicotinamide ribonucleotide -> Phosphate + H+ + N-Ribosylnicotinamide  (cytosol)

13. ATP:NAD+ 2'-phosphotransferase, EC 2.7.1.23
   ATP + NAD -> NADP + ADP  (cytosol)

14. NADPH:NAD+ oxidoreductase (B-specific), EC 1.6.1.1, 1.6.1.2
   NAD + NADPH <-> NADH + NADP  (cytosol)

15. L-aspartate oxidase, EC 1.4.3.16
   O2 + L-Aspartate -> H2O2 + H+ + Iminoaspartate  (cytosol)

16. quinolinate synthase, EC 2.5.1.72
   Glycerone-phosphate + Iminoaspartate -> 2 H2O + Phosphate + H+ + Quinolinate  (cytosol)

17. nicotinate:NADP+ 6-oxidoreductase (hydroxylating), EC 1.17.1.5
   NADPH + H+ + 6-Hydroxynicotinate -> H2O + NADP + Niacin  (cytosol)